Glycerophospholipid metabolism in Mycobacterium basiliense
Subsystem of 2094119.3 (emmamglass/ProbioticsAndWomensHealth), a genome-scale metabolic model of Mycobacterium basiliense. It holds 24 reactions and 34 genes.
The model file names no subsystems; reactions are grouped by the subsystem or pathway that their identifiers have in BiGG, VMH, KEGG or MetaCyc, so a group may be only a fragment of its pathway.
Identifiers like leif:HF024_15430 are KEGG genes, often of other species, which seem to stand in for this genome's matching genes.

1. Geranylgeranyl Diphosphate:Sn-3-O-(Geranylgeranyl)Glycerol 1-Phosphate Geranylgeranyltransferase, EC 2.5.1.42
   Geranylgeranyl diphosphate + sn-3-O-(Geranylgeranyl)glycerol 1-phosphate => 2,3-Bis-O-(geranylgeranyl)glycerol 1-phosphate + PPi + H+  (cytosol)
   Genes: leif:HF024_15430

2. Phosphatidylglycerol cholinephosphohydrolase, EC 3.1.4.3
   Phosphatidylglycerol + H2O <=> Glycerol-3-phosphate + H+ + 1,2-Diacyl-sn-glycerol  (cytosol)
   Genes: mmae:MMARE11_35650 or mmi:MMAR_3823 or mmi:MMAR_1485 or mmi:MMAR_4722 or mmae:MMARE11_37060 or mmae:MMARE11_34820 or mkn:MKAN_04700

3. RXN-6841, EC 1.1.5.3, 1.1.99.5
   FAD + Glycerol-3-phosphate <=> Glycerone-phosphate + FADH2  (cytosol)
   Genes: mmi:MMAR_3342 or mkn:MKAN_20875 or acom:CEW83_05775

4. 1.1.1.8-RXN, EC 1.1.1.94
   NAD + Glycerol-3-phosphate <=> NADH + H+ + Glycerone-phosphate  (cytosol)
   Genes: mmi:MMAR_0915 or mmi:MMAR_1732

5. Glycerol-3-Phosphate Dehydrogenase (Nad(P)+)-(Nadp), EC 1.1.1.94
   NADP + Glycerol-3-phosphate <=> NADPH + H+ + Glycerone-phosphate  (cytosol)
   Genes: mmi:MMAR_0915 or mmi:MMAR_1732

6. CDPdiacylglycerol:sn-glycerol-3-phosphate 3-phosphatidyltransferase, EC 2.7.8.5
   Glycerol-3-phosphate + CDP-diacylglycerol <=> Phosphatidylglycerophosphate + CMP + H+  (cytosol)
   Genes: mli:MULP_03063 or mkn:MKAN_25155

7. Phosphatidylethanolamine Ethanolaminephosphohydrolase, EC 3.1.4.3
   Phosphatidylethanolamine + H2O <=> Phosphoethanolamine + H+ + 1,2-Diacyl-sn-glycerol  (cytosol)
   Genes: mmae:MMARE11_35650 or mmi:MMAR_3823 or mmi:MMAR_1485 or mmi:MMAR_4722 or mmae:MMARE11_37060 or mmae:MMARE11_34820 or mkn:MKAN_04700

8. Ethanolamine-Phosphate Phosphate-Lyase (Deaminating; Acetaldehyde-Forming), EC 4.2.3.2
   Phosphoethanolamine + H2O => Phosphate + NH3 + Acetaldehyde  (cytosol)
   Genes: thin:CRN91_00395

9. Phsophatidyl-L-serine carboxy-lyase, EC 4.1.1.65
   ps_BS + H+ <=> CO2 + Phosphatidylethanolamine  (cytosol)
   Genes: mmi:MMAR_0754 or tpar:AV541_04870

10. Phosphatidylethanolamine phosphatidohydrolase, EC 3.1.4.4
   H2O + Phosphatidylethanolamine <=> H+ + Aminoethanol + 1,2-diacyl-sn-glycerol 3-phosphate  (cytosol)
   Genes: jaj:EKL02_12380 or eba:ebA6946 or pox:MB84_26790

11. Ethanolamine Ammonia-Lyase (Acetaldehyde-Forming), EC 4.3.1.7
   Aminoethanol => NH3 + Acetaldehyde  (cytosol)
   Genes: mmae:MMARE11_06140 or mmae:MMARE11_06130

12. Phosphatidylcholine phosphatidohydrolase, EC 3.1.4.4
   Lecithin + H2O <=> Choline + H+ + 1,2-diacyl-sn-glycerol 3-phosphate  (cytosol)
   Genes: jaj:EKL02_12380 or eba:ebA6946 or pox:MB84_26790

13. CTP:phosphatidate cytidyltransferase, EC 2.7.7.41
   CTP + 1,2-diacyl-sn-glycerol 3-phosphate <=> PPi + CDP-diacylglycerol  (cytosol)
   Genes: mkn:MKAN_24480

14. Cdp-Diacylglycerol:Phosphatidylglycerol 3-Phosphatidyltransferase, EC 2.7.8.-
   CDP-diacylglycerol + Phosphatidylglycerol <=> Cardiolipin + CMP + H+  (cytosol)
   Genes: mmae:MMARE11_26200

15. cardiolipin synthase, EC 2.7.8.-
   2 Phosphatidylglycerol <=> Glycerol + Cardiolipin  (cytosol)
   Genes: xph:XppCFBP6546_13635

16. S-Adenosyl-L-methionine:phosphatidylethanolamine N-methyltransferase, EC 2.1.1.17
   S-Adenosyl-L-methionine + Phosphatidylethanolamine <=> Phosphatidyl-N-methylethanolamine + S-Adenosyl-homocysteine + H+  (cytosol)
   Genes: sna:Snas_1211 or chri:DK842_09400

17. S-Adenosyl-L-Methionine:Phosphatidyl-N-Dimethylethanolamine N-Methyltransferase, EC 2.1.1.71
   Phosphatidyl-N-dimethylethanolamine + S-Adenosyl-L-methionine <=> S-Adenosyl-homocysteine + H+ + Lecithin  (cytosol)
   Genes: sna:Snas_1211 or chri:DK842_09400

18. Phosphatidyl-N-Methylethanolamine N-Methyltransferase, EC 2.1.1.71
   S-Adenosyl-L-methionine + Phosphatidyl-N-methylethanolamine <=> S-Adenosyl-homocysteine + H+ + Phosphatidyl-N-dimethylethanolamine  (cytosol)
   Genes: sna:Snas_1211 or chri:DK842_09400

19. L-2-Lysophosphatidylethanolamine aldehydohydrolase, EC 3.1.1.5
   L-1-Lysophosphatidylethanolamine + H2O <=> Glycerophosphoethanolamine + Carboxylic acid + H+  (cytosol)
   Genes: aym:YM304_37040 or dal:Dalk_2094 or rhg:EXZ61_03770

20. 1-Acyl-sn-glycero-3-phosphoethanolamine aldehydohydrolase, EC 3.1.1.5
   L-2-Lysophosphatidylethanolamine + H2O <=> Carboxylic acid + H+ + Glycerophosphoethanolamine  (cytosol)
   Genes: aym:YM304_37040 or dal:Dalk_2094 or rhg:EXZ61_03770

21. 2-Lysophosphatidylcholine Acylhydrolase, EC 3.1.1.5
   2-Lysolecithin + H2O <=> Carboxylic acid + H+ + Glycerophosphocholine  (cytosol)
   Genes: aym:YM304_37040 or dal:Dalk_2094 or rhg:EXZ61_03770

22. 2-Acyl-sn-glycero-3-phosphocholine acylhydrolase, EC 3.1.1.5
   3-Lysolecithin + H2O <=> Glycerophosphocholine + H+ + Fatty acid  (cytosol)
   Genes: aym:YM304_37040 or dal:Dalk_2094 or rhg:EXZ61_03770

23. Sn-Glycero-3-Phosphocholine Glycerophosphohydrolase, EC 3.1.4.2, 3.1.4.46
   H2O + Glycerophosphocholine => H+ + Glycerol-3-phosphate + Choline  (cytosol)
   Genes: dva:DAD186_20950 or mkn:MKAN_14350 or mkn:MKAN_16745

24. Glycerophosphodiester phosphodiesterase (Glycerophosphoethanolamine), EC 3.1.4.2, 3.1.4.46
   H2O + Glycerophosphoethanolamine => H+ + Glycerol-3-phosphate + Aminoethanol  (cytosol)
   Genes: dva:DAD186_20950 or mkn:MKAN_14350 or mkn:MKAN_16745

Genes: leif:HF024_15430, mmae:MMARE11_35650, mmi:MMAR_3823, mmi:MMAR_1485, mmi:MMAR_4722, mmae:MMARE11_37060, mmae:MMARE11_34820, mkn:MKAN_04700, mmae:MMARE11_06140, mmae:MMARE11_06130, mmae:MMARE11_26200, mmi:MMAR_3342, mkn:MKAN_20875, acom:CEW83_05775, jaj:EKL02_12380, eba:ebA6946, pox:MB84_26790, mmi:MMAR_0754, tpar:AV541_04870, thin:CRN91_00395, aym:YM304_37040, dal:Dalk_2094, rhg:EXZ61_03770, sna:Snas_1211, chri:DK842_09400, mmi:MMAR_0915, mmi:MMAR_1732, dva:DAD186_20950, mkn:MKAN_14350, mkn:MKAN_16745, mli:MULP_03063, mkn:MKAN_25155, xph:XppCFBP6546_13635, mkn:MKAN_24480